Folate metabolism in Faecalitalea cylindroides ATCC 27803
Subsystem of AGORA2 Faecalitalea cylindroides ATCC 27803, a genome-scale metabolic model of Faecalitalea cylindroides ATCC 27803, version 2.01. It holds 13 reactions and 9 genes.

1. alkaline phosphatase (Dihydroneopterin), EC 3.1.3.1
   7,8-dihydroneopterin 3-triphosphate(4-) + 3 H2O -> Dihydroneopterin + 2 H+ + 3 phosphate  (cytosol)
   Genes: HMPREF0367_RS00910

2. dihydrofolate synthase, EC 6.3.2.12
   ATP + Dihydropteroate + L-glutamate -> ADP + 7,8-Dihydrofolate + H+ + phosphate  (cytosol)
   Genes: HMPREF0367_RS08535 and HMPREF0367_RS08535

3. dihydrofolate reductase, EC 1.5.1.3
   7,8-Dihydrofolate + NADP+ <-> Folate + NADPH  (cytosol)
   Genes: HMPREF0367_RS07480 or HMPREF0367_RS06775

4. Dihydrofolate Reductase, EC 1.5.1.3
   7,8-Dihydrofolate + H+ + NADPH <-> NADP+ + 5,6,7,8-Tetrahydrofolate  (cytosol)
   Genes: HMPREF0367_RS06775 or HMPREF0367_RS07480

5. TetrahydrofolateL-glutamate gamma-ligase (ADP-forming), EC 6.3.2.17
   ATP + L-glutamate + 5,6,7,8-Tetrahydrofolate -> ADP + H+ + phosphate + Tetrahydrofolyl-[Glu](2)  (cytosol)
   Genes: HMPREF0367_RS08535

6. Formate-Tetrahydrofolate Ligase, EC 6.3.2.17
   ATP + Formate + 5,6,7,8-Tetrahydrofolate -> 10-Formyltetrahydrofolate + ADP + phosphate  (cytosol)
   Genes: HMPREF0367_RS04740

7. Folylpolyglutamate Synthetase (10Fthf), EC 6.3.2.17
   10-Formyltetrahydrofolate + ATP + 4 L-glutamate -> 10-formyltetrahydrofolate-[Glu](5) + ADP + 3 H2O + H+ + phosphate  (cytosol)
   Genes: HMPREF0367_RS08535 and HMPREF0367_RS08535

8. Methenyltetrahydrofolate Cyclohydrolase, EC 3.5.4.9
   H2O + 5,10-Methenyltetrahydrofolate <-> 10-Formyltetrahydrofolate + H+  (cytosol)
   Genes: HMPREF0367_RS08605

9. rxn03005
   N2-Formyl-N1-(5-phospho-D-ribosyl)glycinamide + 2 H+ + 5,6,7,8-Tetrahydrofolate <-> N1-(5-Phospho-D-ribosyl)glycinamide + H2O + 5,10-Methenyltetrahydrofolate  (cytosol)
   Genes: HMPREF0367_RS07240

10. aminomethyltransferase
   5-formyltetrahydrofolate(2-) + H+ <-> H2O + 5,10-Methenyltetrahydrofolate  (cytosol)
   Genes: HMPREF0367_RS08655

11. Methylenetetrahydrofolate Dehydrogenase (NADP), EC 1.5.1.5
   5,10-Methylenetetrahydrofolate + NADP+ <-> 5,10-Methenyltetrahydrofolate + NADPH  (cytosol)
   Genes: HMPREF0367_RS08605

12. 5-Formethyltetrahydrofolate Cyclo-Ligase, EC 6.3.3.2
   5-formyltetrahydrofolate(2-) + ATP -> ADP + 5,10-Methenyltetrahydrofolate + phosphate  (cytosol)
   Genes: HMPREF0367_RS02630

13. methylenetetrahydrofolate reductase NADPH2, EC 1.5.1.20
   5-Methyltetrahydrofolate + NADP+ <-> 2 H+ + 5,10-Methylenetetrahydrofolate + NADPH  (cytosol)

Genes: HMPREF0367_RS00910, HMPREF0367_RS07480, HMPREF0367_RS06775, HMPREF0367_RS08535, HMPREF0367_RS08655, HMPREF0367_RS02630, HMPREF0367_RS04740, HMPREF0367_RS08605, HMPREF0367_RS07240